Organism: Trypanosoma rangeli SC58. Proteins placed by automatic annotation (unreviewed entries).

Sub-pathway: (S)-dihydroorotate from bicarbonate
Step 2 of 3: aspartate carbamoyltransferase (EC 2.1.3.2). Genes: TRSC58_07032 (A0A061ISE1)
  carbamoyl phosphate + L-aspartate = N-carbamoyl-L-aspartate + phosphate + H(+) [RHEA:20013]

Sub-pathway: UMP from orotate
Step 2 of 2: orotidine-5'-phosphate decarboxylase (EC 4.1.1.23). Genes: TRSC58_06678 (A0A061IT20), TRSC58_05887 (A0A061IWH9)
  orotidine 5'-phosphate + H(+) = UMP + CO2 [RHEA:11596]

Not placed at a step:
Member: dihydroorotate oxidase (fumarate) (EC 1.3.98.1). Genes: TRSC58_00525 (A0A061J8F8)
  (S)-dihydroorotate + fumarate = orotate + succinate [RHEA:30059]

Pathway: UMP biosynthesis via de novo pathway (pyrimidine metabolism) in Trypanosoma rangeli SC58.
